One subsystem of Path2Models BMID000000141392, a genome-scale metabolic model of Trichoplax adhaerens: 32 reactions and 18 genes.
The model assigns no subsystems; reactions are grouped by the KEGG pathway of their KEGG reaction, so a group may be only a fragment of its pathway. Arrows are two-way because the pipeline did not curate directions.

reaction | equation | compartment | EC | gene rule | PMID
R08269 | Hydroxytamoxifen <=> Endoxifen | intracellular | 1.14.14.1 | TRIADDRAFT_13664 | -
R08277 | 4-hydroxycyclophosphamide <=> 4-Ketocyclophosphamide | intracellular | 1.14.14.1 | TRIADDRAFT_13664 | -
R08276 | chloroacetaldehyde + Dechloroethylcyclophosphamide <=> cyclophosphamide | intracellular | 1.14.14.1 | TRIADDRAFT_13664 | -
R08275 | H2O + 4-hydroxycyclophosphamide + NADP(+) <=> H(+) + cyclophosphamide + dioxygen + NADPH | intracellular | 1.14.14.1 | TRIADDRAFT_13664 | -
tamoxifen,NADPH:oxygen oxidoreductase (N-oxide-forming) | H(+) + H2O + tamoxifen N-oxide + NADP(+) <=> H(+) + tamoxifen + dioxygen + NADPH | intracellular | 1.14.13.8 | TRIADDRAFT_29160 or TRIADDRAFT_50681 | -
R08271 | H2O + NADP(+) + alpha-Hydroxytamoxifen <=> H(+) + tamoxifen + dioxygen + NADPH | intracellular | 1.14.14.1 | TRIADDRAFT_13664 | -
R08268 | tamoxifen <=> N-Desmethyltamoxifen | intracellular | 1.14.14.1 | TRIADDRAFT_13664 | -
R08274 | H2O + NADP(+) + alpha-Hydroxy-N-desmethyltamoxifen <=> H(+) + dioxygen + NADPH + N-Desmethyltamoxifen | intracellular | 1.14.14.1 | TRIADDRAFT_13664 | -
R08272 | N-Desmethyltamoxifen <=> N,N-Didesmethyltamoxifen | intracellular | 1.14.14.1 | TRIADDRAFT_13664 | -
R08294 | H2O + NADP(+) + 3-Hydroxylidocaine <=> H(+) + dioxygen + NADPH + Lidocaine | intracellular | 1.14.14.1 | TRIADDRAFT_13664 | -
R08293 | Lidocaine <=> Monoethylglycinexylidide | intracellular | 1.14.14.1 | TRIADDRAFT_13664 | -
R08285 | H2O + NADP(+) + 4-Hydroxyifosfamide <=> H(+) + dioxygen + ifosfamide + NADPH | intracellular | 1.14.14.1 | TRIADDRAFT_13664 | -
R08286 | chloroacetaldehyde + Dechloroethylcyclophosphamide <=> ifosfamide | intracellular | 1.14.14.1 | TRIADDRAFT_13664 | -
R08287 | chloroacetaldehyde + 2-Dechloroethylifosfamide <=> ifosfamide | intracellular | 1.14.14.1 | TRIADDRAFT_13664 | -
R08312 | H2O + NADP(+) + Carbamazepine-10,11-epoxide <=> H(+) + dioxygen + carbamazepine + NADPH | intracellular | 1.14.14.1 | TRIADDRAFT_13664 | -
R08313 | H2O + NADP(+) + 3-Hydroxycarbamazepine <=> H(+) + dioxygen + carbamazepine + NADPH | intracellular | 1.14.14.1 | TRIADDRAFT_13664 | -
R08303 | H(+) + dioxygen + felbamate + NADPH <=> p-Hydroxyfelbamate + H2O + NADP(+) | intracellular | 1.14.14.1 | TRIADDRAFT_13664 | -
R08304 | H2O + NADP(+) + 2-Hydroxyfelbamate <=> H(+) + dioxygen + felbamate + NADPH | intracellular | 1.14.14.1 | TRIADDRAFT_13664 | -
R08264 | H2O + an oxidized flavoprotein + formaldehyde + Norcodeine <=> codeine(1+) + a reduced flavoprotein + dioxygen | intracellular | 1.14.14.1 | TRIADDRAFT_13664 | -
R08261 | H(+) + Codeine-6-glucuronide + UDP <=> codeine(1+) + UDP-alpha-D-glucuronate(3-) | intracellular | 2.4.1.17 | TRIADDRAFT_54143 or TRIADDRAFT_54724 or TRIADDRAFT_54725 | -
R08262 | H(+) + UDP + Morphine-3-glucuronide <=> morphine(1+) + UDP-alpha-D-glucuronate(3-) | intracellular | 2.4.1.17 | TRIADDRAFT_54143 or TRIADDRAFT_54724 or TRIADDRAFT_54725 | -
R08263 | H(+) + UDP + Morphine-6-glucuronide <=> morphine(1+) + UDP-alpha-D-glucuronate(3-) | intracellular | 2.4.1.17 | TRIADDRAFT_54143 or TRIADDRAFT_54724 or TRIADDRAFT_54725 | -
4-glutathionyl cyclophosphamide hydrolase | H2O + 4-Glutathionyl cyclophosphamide <=> Aldophosphamide + glutathione | intracellular | 2.5.1.18 | TRIADDRAFT_25309 or TRIADDRAFT_34018 or TRIADDRAFT_37840 or TRIADDRAFT_53121 or TRIADDRAFT_53353 or TRIADDRAFT_56988 or TRIADDRAFT_59618 or TRIADDRAFT_63117 or TRIADDRAFT_63627 or TRIADDRAFT_64171 | -
alcophosphamide:NAD+ oxidoreductase | H(+) + NADH(2-) + Aldophosphamide <=> Alcophosphamide + NAD(+) | intracellular | 1.1.1.1 | TRIADDRAFT_29716 or TRIADDRAFT_55892 | -
2-phenyl-1,3-propanediol monocarbamate:NAD+ oxidoreductase | H(+) + NADH(2-) + 3-Carbamoyl-2-phenylpropionaldehyde <=> 2-Phenyl-1,3-propanediol monocarbamate + NAD(+) | intracellular | 1.1.1.1 | TRIADDRAFT_29716 or TRIADDRAFT_55892 | -
4-hydroxy-5-phenyltetrahydro-1,3-oxazin-2-one:NAD+ oxidoreductase | H(+) + NADH(2-) + 5-Phenyl-1,3-oxazinane-2,4-dione <=> 4-Hydroxy-5-phenyltetrahydro-1,3-oxazin-2-one + NAD(+) | intracellular | 1.1.1.1 | TRIADDRAFT_29716 or TRIADDRAFT_55892 | -
R08339 | 2-Ethylidene-1,5-dimethyl-3,3-diphenylpyrrolidine <=> Methadone | intracellular | 1.14.14.1 | TRIADDRAFT_13664 | -
R08341 | LAAM <=> nor-LAAM | intracellular | 1.14.14.1 | TRIADDRAFT_13664 | -
R08342 | nor-LAAM <=> dinor-LAAM | intracellular | 1.14.14.1 | TRIADDRAFT_13664 | -
R08343 | Citalopram <=> Demethylcitalopram | intracellular | 1.14.14.1 | TRIADDRAFT_13664 | -
R08318 | 2-Hydroxycarbamazepine <=> 2-Hydroxyiminostilbene | intracellular | 1.14.14.1 | TRIADDRAFT_13664 | -
R08340 | 2-Ethylidene-1,5-dimethyl-3,3-diphenylpyrrolidine <=> 2-Ethyl-5-methyl-3,3-diphenyl-1-pyrroline | intracellular | 1.14.14.1 | TRIADDRAFT_13664 | -

Genes: TRIADDRAFT_29160, TRIADDRAFT_50681, TRIADDRAFT_13664, TRIADDRAFT_25309, TRIADDRAFT_34018, TRIADDRAFT_37840, TRIADDRAFT_53121, TRIADDRAFT_53353, TRIADDRAFT_56988, TRIADDRAFT_59618, TRIADDRAFT_63117, TRIADDRAFT_63627, TRIADDRAFT_64171, TRIADDRAFT_29716, TRIADDRAFT_55892, TRIADDRAFT_54143, TRIADDRAFT_54724, TRIADDRAFT_54725

Subsystem: Drug metabolism - cytochrome P450